Organism: Croceimicrobium hydrocarbonivorans. Proteins placed by automatic annotation (unreviewed entries).

Sub-pathway: AMP from IMP
Step 1 of 2: adenylosuccinate synthase (EC 6.3.4.4). Genes: purA (H4K34_15380, A0A7H0VDE3)
  IMP + L-aspartate + GTP = N(6)-(1,2-dicarboxyethyl)-AMP + GDP + phosphate + 2 H(+) [RHEA:15753]
Step 2 of 2: adenylosuccinate lyase (EC 4.3.2.2). Genes: purB (H4K34_14030, A0A7H0VCN9)
  N(6)-(1,2-dicarboxyethyl)-AMP = fumarate + AMP [RHEA:16853]
  (2S)-2-[5-amino-1-(5-phospho-beta-D-ribosyl)imidazole-4-carboxamido]succinate = 5-amino-1-(5-phospho-beta-D-ribosyl)imidazole-4-carboxamide + fumarate [RHEA:23920]

Pathway: AMP biosynthesis via de novo pathway (purine metabolism) in Croceimicrobium hydrocarbonivorans.
